Pathway: Tryptophan metabolism - Idiomarina loihiensis GSL 199
KEGG pathway ili00380
Organism: Idiomarina loihiensis GSL 199 (Prokaryotes > Bacteria > other Gammaproteobacteria > Idiomarina)
Projected from a reference pathway through KEGG orthologs, so not all of it need apply to this organism.
Class: Metabolism > Amino acid metabolism

[Reactions]
* 3-Hydroxy-L-kynurenine => 3-Hydroxyanthranilate. 3-Hydroxy-L-kynurenine + H2O <=> 3-Hydroxyanthranilate + L-Alanine (R02668, EC 3.7.1.3). Catalysed by kynureninase: K734_10975.
* 3-Hydroxyanthranilate => Cinnavalininate. 2 3-Hydroxyanthranilate + 4 Oxygen <=> Cinnavalininate + 2 Superoxide + 2 Hydrogen peroxide + 2 H+ (R02670, EC 1.11.1.21, 1.11.1.6). Catalysed by catalase: K734_10330; catalase-peroxidase: K734_00540, K734_07105.
* Indole-3-acetaldehyde => Indole-3-acetate. Indole-3-acetaldehyde + NAD+ + H2O <=> Indole-3-acetate + NADH + H+ (R02678, EC 1.2.1.3). Catalysed by aldehyde dehydrogenase (NAD+): K734_10035.
* (Indol-3-yl)acetamide => Indole-3-acetate. (Indol-3-yl)acetamide + H2O <=> Indole-3-acetate + Ammonia (R03096, EC 3.5.1.4). Catalysed by amidase: K734_09925.
* L-Formylkynurenine => Formylanthranilate. L-Formylkynurenine + H2O <=> Formylanthranilate + L-Alanine (R03936, EC 3.7.1.3). Catalysed by kynureninase: K734_10975.
* L-Kynurenine => Anthranilate. L-Kynurenine + H2O <=> Anthranilate + L-Alanine (R00987, EC 3.7.1.3). Catalysed by kynureninase: K734_10975.
* 2-Oxoadipate => Glutaryl-CoA. 2-Oxoadipate + CoA + NAD+ <=> Glutaryl-CoA + CO2 + NADH + H+ (R01933, EC 1.2.1.-). Catalysed by dihydrolipoyl dehydrogenase: K734_02305; 2-oxoglutarate dehydrogenase E2 component (dihydrolipoamide succinyltransferase): K734_07555.
* Glutaryl-CoA => Crotonoyl-CoA. Glutaryl-CoA + Electron-transferring flavoprotein <=> Crotonoyl-CoA + Reduced electron-transferring flavoprotein + CO2 (R02488, EC 1.3.8.6). Catalysed by glutaryl-CoA dehydrogenase: K734_00890.
* Crotonoyl-CoA => (S)-3-Hydroxybutanoyl-CoA. (S)-3-Hydroxybutanoyl-CoA <=> Crotonoyl-CoA + H2O (R03026, EC 4.2.1.17). Catalysed by 3-hydroxyacyl-CoA dehydrogenase / enoyl-CoA hydratase / 3-hydroxybutyryl-CoA epimerase: fadJ (K734_04990); 3-hydroxyacyl-CoA dehydrogenase / enoyl-CoA hydratase / 3-hydroxybutyryl-CoA epimerase / enoyl-CoA isomerase: fadB (K734_00055).
* (S)-3-Hydroxybutanoyl-CoA => Acetoacetyl-CoA. (S)-3-Hydroxybutanoyl-CoA + NAD+ <=> Acetoacetyl-CoA + NADH + H+ (R01975, EC 1.1.1.35). Catalysed by 3-hydroxyacyl-CoA dehydrogenase / enoyl-CoA hydratase / 3-hydroxybutyryl-CoA epimerase: fadJ; 3-hydroxyacyl-CoA dehydrogenase / enoyl-CoA hydratase / 3-hydroxybutyryl-CoA epimerase / enoyl-CoA isomerase: fadB.
* Acetoacetyl-CoA => Acetyl-CoA. 2 Acetyl-CoA <=> CoA + Acetoacetyl-CoA (R00238, EC 2.3.1.9). Catalysed by acetyl-CoA C-acetyltransferase: K734_04380.
* 5-Hydroxyindoleacetaldehyde => 5-Hydroxyindoleacetate. 5-Hydroxyindoleacetaldehyde + NAD+ + H2O <=> 5-Hydroxyindoleacetate + H+ + NADH (R04903, EC 1.2.1.3). Catalysed by aldehyde dehydrogenase (NAD+): K734_10035.
